L-kynurenine degradation in Streptomyces solincola

Class: Amino-acid degradation. Proteins placed by automatic annotation (unreviewed entries).

Sub-pathway: L-alanine and anthranilate from L-kynurenine
Step 1 of 1: kynureninase (EC 3.7.1.3). Genes: kynU (C6N75_04285, A0A2S9Q156)
  3-hydroxy-L-kynurenine + H2O = 3-hydroxyanthranilate + L-alanine + H(+) [RHEA:25143]
  L-kynurenine + H2O = anthranilate + L-alanine + H(+) [RHEA:16813]
